# Fatty acid biosynthesis - Amyelois transitella (navel orangeworm)
KEGG pathway atra00061
Organism: Amyelois transitella (navel orangeworm) (Eukaryotes > Animals > Insects > Lepidoptera)
Derived from the reference map by orthology, which does not show that the pathway is active here.
Only part of this genome's gene assignments is listed here.
Class: Metabolism > Lipid metabolism

## Fatty acid biosynthesis, elongation (module M00083, complete in this genome)
(1) Acetyl-[acyl-carrier protein] + Malonyl-[acyl-carrier protein] => Acetoacetyl-[acp]. Acetyl-[acyl-carrier protein] + Malonyl-[acyl-carrier protein] <=> Acetoacetyl-[acp] + CO2 + Acyl-carrier protein (R04355, EC 2.3.1.179). Catalysed by 3-oxoacyl-[acyl-carrier-protein] synthase II: 106138806.
(2) Acetoacetyl-[acp] <=> (3R)-3-Hydroxybutanoyl-[acyl-carrier protein]. Reaction R04533.
(3) (3R)-3-Hydroxybutanoyl-[acyl-carrier protein] <=> But-2-enoyl-[acyl-carrier protein]. (3R)-3-Hydroxybutanoyl-[acyl-carrier protein] <=> But-2-enoyl-[acyl-carrier protein] + H2O (R04428, EC 4.2.1.-). Catalysed by 3-hydroxyacyl-thioester dehydratase, animal type: 106136914.
(4) But-2-enoyl-[acyl-carrier protein] <=> Butyryl-[acp]. Butyryl-[acp] + NADP+ <=> But-2-enoyl-[acyl-carrier protein] + NADPH + H+ (R04430, EC 1.3.1.-). Catalysed by mitochondrial enoyl-[acyl-carrier protein] reductase / trans-2-enoyl-CoA reductase: 106142246.
(5) Butyryl-[acp] + Malonyl-[acyl-carrier protein] => 3-Oxohexanoyl-[acp]. Butyryl-[acp] + Malonyl-[acyl-carrier protein] <=> 3-Oxohexanoyl-[acp] + CO2 + Acyl-carrier protein (R04952, EC 2.3.1.179). Catalysed by 3-oxoacyl-[acyl-carrier-protein] synthase II: 106138806.
(6) 3-Oxohexanoyl-[acp] <=> (3R)-3-Hydroxyhexanoyl-[acyl-carrier protein]. Reaction R04953.
(7) (3R)-3-Hydroxyhexanoyl-[acyl-carrier protein] <=> trans-Hex-2-enoyl-[acp]. (3R)-3-Hydroxyhexanoyl-[acyl-carrier protein] <=> trans-Hex-2-enoyl-[acp] + H2O (R04954, EC 4.2.1.-). Catalysed by 3-hydroxyacyl-thioester dehydratase, animal type: 106136914.
(8) trans-Hex-2-enoyl-[acp] <=> Hexanoyl-[acp]. Hexanoyl-[acp] + NADP+ <=> trans-Hex-2-enoyl-[acp] + NADPH + H+ (R04956, EC 1.3.1.-). Catalysed by mitochondrial enoyl-[acyl-carrier protein] reductase / trans-2-enoyl-CoA reductase: 106142246.
(9) Hexanoyl-[acp] + Malonyl-[acyl-carrier protein] => 3-Oxooctanoyl-[acp]. Hexanoyl-[acp] + Malonyl-[acyl-carrier protein] <=> 3-Oxooctanoyl-[acp] + CO2 + Acyl-carrier protein (R04957, EC 2.3.1.179). Catalysed by 3-oxoacyl-[acyl-carrier-protein] synthase II: 106138806.
(10) 3-Oxooctanoyl-[acp] <=> (3R)-3-Hydroxyoctanoyl-[acyl-carrier protein]. Reaction R04536.
(11) (3R)-3-Hydroxyoctanoyl-[acyl-carrier protein] <=> trans-Oct-2-enoyl-[acp]. (3R)-3-Hydroxyoctanoyl-[acyl-carrier protein] <=> trans-Oct-2-enoyl-[acp] + H2O (R04537, EC 4.2.1.-). Catalysed by 3-hydroxyacyl-thioester dehydratase, animal type: 106136914.
(12) trans-Oct-2-enoyl-[acp] <=> Octanoyl-[acp]. Octanoyl-[acp] + NADP+ <=> trans-Oct-2-enoyl-[acp] + NADPH + H+ (R04959, EC 1.3.1.-). Catalysed by mitochondrial enoyl-[acyl-carrier protein] reductase / trans-2-enoyl-CoA reductase: 106142246.
(13) Octanoyl-[acp] + Malonyl-[acyl-carrier protein] => 3-Oxodecanoyl-[acp]. Octanoyl-[acp] + Malonyl-[acyl-carrier protein] <=> 3-Oxodecanoyl-[acp] + CO2 + Acyl-carrier protein (R04960, EC 2.3.1.179). Catalysed by 3-oxoacyl-[acyl-carrier-protein] synthase II: 106138806.
(14) 3-Oxodecanoyl-[acp] <=> (3R)-3-Hydroxydecanoyl-[acyl-carrier protein]. Reaction R04534.
(15) (3R)-3-Hydroxydecanoyl-[acyl-carrier protein] <=> trans-Dec-2-enoyl-[acp]. (3R)-3-Hydroxydecanoyl-[acyl-carrier protein] <=> trans-Dec-2-enoyl-[acp] + H2O (R04535, EC 4.2.1.-). Catalysed by 3-hydroxyacyl-thioester dehydratase, animal type: 106136914.
(16) trans-Dec-2-enoyl-[acp] <=> Decanoyl-[acp]. Decanoyl-[acp] + NADP+ <=> trans-Dec-2-enoyl-[acp] + NADPH + H+ (R04962, EC 1.3.1.-). Catalysed by mitochondrial enoyl-[acyl-carrier protein] reductase / trans-2-enoyl-CoA reductase: 106142246.
(17) Decanoyl-[acp] + Malonyl-[acyl-carrier protein] => 3-Oxododecanoyl-[acp]. Decanoyl-[acp] + Malonyl-[acyl-carrier protein] <=> 3-Oxododecanoyl-[acp] + CO2 + Acyl-carrier protein (R04963, EC 2.3.1.179). Catalysed by 3-oxoacyl-[acyl-carrier-protein] synthase II: 106138806.
(18) 3-Oxododecanoyl-[acp] <=> (3R)-3-Hydroxydodecanoyl-[acyl-carrier protein]. Reaction R04964.
(19) (3R)-3-Hydroxydodecanoyl-[acyl-carrier protein] <=> trans-Dodec-2-enoyl-[acp]. (3R)-3-Hydroxydodecanoyl-[acyl-carrier protein] <=> trans-Dodec-2-enoyl-[acp] + H2O (R04965, EC 4.2.1.-). Catalysed by 3-hydroxyacyl-thioester dehydratase, animal type: 106136914.
(20) trans-Dodec-2-enoyl-[acp] <=> Dodecanoyl-[acyl-carrier protein]. Dodecanoyl-[acyl-carrier protein] + NADP+ <=> trans-Dodec-2-enoyl-[acp] + NADPH + H+ (R04725, EC 1.3.1.-). Catalysed by mitochondrial enoyl-[acyl-carrier protein] reductase / trans-2-enoyl-CoA reductase: 106142246.
(21) Dodecanoyl-[acyl-carrier protein] + Malonyl-[acyl-carrier protein] => 3-Oxotetradecanoyl-[acp]. Dodecanoyl-[acyl-carrier protein] + Malonyl-[acyl-carrier protein] <=> 3-Oxotetradecanoyl-[acp] + CO2 + Acyl-carrier protein (R04726, EC 2.3.1.179). Catalysed by 3-oxoacyl-[acyl-carrier-protein] synthase II: 106138806.
(22) 3-Oxotetradecanoyl-[acp] <=> (3R)-3-Hydroxytetradecanoyl-[acyl-carrier protein]. Reaction R04566.
(23) (3R)-3-Hydroxytetradecanoyl-[acyl-carrier protein] <=> trans-Tetradec-2-enoyl-[acp]. (3R)-3-Hydroxytetradecanoyl-[acyl-carrier protein] <=> trans-Tetradec-2-enoyl-[acp] + H2O (R04568, EC 4.2.1.-). Catalysed by 3-hydroxyacyl-thioester dehydratase, animal type: 106136914.
(24) trans-Tetradec-2-enoyl-[acp] <=> Tetradecanoyl-[acp]. Tetradecanoyl-[acp] + NADP+ <=> trans-Tetradec-2-enoyl-[acp] + NADPH + H+ (R04967, EC 1.3.1.-). Catalysed by mitochondrial enoyl-[acyl-carrier protein] reductase / trans-2-enoyl-CoA reductase: 106142246.
(25) Tetradecanoyl-[acp] + Malonyl-[acyl-carrier protein] => 3-Oxohexadecanoyl-[acp]. Tetradecanoyl-[acp] + Malonyl-[acyl-carrier protein] <=> 3-Oxohexadecanoyl-[acp] + CO2 + Acyl-carrier protein (R04968, EC 2.3.1.179). Catalysed by 3-oxoacyl-[acyl-carrier-protein] synthase II: 106138806.
(26) 3-Oxohexadecanoyl-[acp] <=> (3R)-3-Hydroxypalmitoyl-[acyl-carrier protein]. Reaction R04543.
(27) (3R)-3-Hydroxypalmitoyl-[acyl-carrier protein] <=> trans-Hexadec-2-enoyl-[acp]. (3R)-3-Hydroxypalmitoyl-[acyl-carrier protein] <=> trans-Hexadec-2-enoyl-[acp] + H2O (R04544, EC 4.2.1.-). Catalysed by 3-hydroxyacyl-thioester dehydratase, animal type: 106136914.
(28) trans-Hexadec-2-enoyl-[acp] <=> Hexadecanoyl-[acp]. Hexadecanoyl-[acp] + NADP+ <=> trans-Hexadec-2-enoyl-[acp] + NADPH + H+ (R04970, EC 1.3.1.-). Catalysed by mitochondrial enoyl-[acyl-carrier protein] reductase / trans-2-enoyl-CoA reductase: 106142246.

## Fatty acid biosynthesis, initiation (module M00082, partly present)
(1) Acetyl-CoA <=> Malonyl-CoA. ATP + Acetyl-CoA + HCO3- <=> ADP + Orthophosphate + Malonyl-CoA (R00742, EC 6.4.1.2). Catalysed by acetyl-CoA carboxylase / biotin carboxylase 1: ACC (106131003).
(2) Malonyl-CoA => Malonyl-[acyl-carrier protein]. Malonyl-CoA + Acyl-carrier protein <=> CoA + Malonyl-[acyl-carrier protein] (R01626, EC 2.3.1.39). Catalysed by [acyl-carrier-protein] S-malonyltransferase: beg (106133358).
(3) From the substrate of step 1: Acetyl-CoA => Acetyl-[acyl-carrier protein]. Reaction R01624.
(4) Acetyl-[acyl-carrier protein] + Malonyl-[acyl-carrier protein] => Acetoacetyl-[acp]. Reaction R04355 (106138806), as in step 1 of module M00083.

## Further reactions
  Hexadecanoic acid => Palmitoyl-CoA. ATP + Hexadecanoic acid + CoA <=> AMP + Palmitoyl-CoA + Diphosphate (R01280, EC 6.2.1.3). Catalysed by long-chain-fatty-acid---CoA ligase: bgm (106135469).
  Acyl-[acyl-carrier protein] + Malonyl-[acyl-carrier protein] => 3-Oxoacyl-[acyl-carrier protein]. Acyl-[acyl-carrier protein] + Malonyl-[acyl-carrier protein] <=> 3-Oxoacyl-[acyl-carrier protein] + CO2 + Acyl-carrier protein (R02768, EC 2.3.1.179). Catalysed by 3-oxoacyl-[acyl-carrier-protein] synthase II: 106138806.
  (3R)-3-Hydroxyacyl-[acyl-carrier protein] <=> trans-2,3-Dehydroacyl-[acyl-carrier protein]. (3R)-3-Hydroxyacyl-[acyl-carrier protein] <=> trans-2,3-Dehydroacyl-[acyl-carrier protein] + H2O (R10208, EC 4.2.1.-). Catalysed by 3-hydroxyacyl-thioester dehydratase, animal type: 106136914.
  trans-2,3-Dehydroacyl-[acyl-carrier protein] <=> Acyl-[acyl-carrier protein]. Acyl-[acyl-carrier protein] + NADP+ <=> trans-2,3-Dehydroacyl-[acyl-carrier protein] + NADPH + H+ (R01404, EC 1.3.1.-). Catalysed by mitochondrial enoyl-[acyl-carrier protein] reductase / trans-2-enoyl-CoA reductase: 106142246.
  Hexadecanoyl-[acp] + Malonyl-[acyl-carrier protein] => 3-Oxostearoyl-[acp]. Hexadecanoyl-[acp] + Malonyl-[acyl-carrier protein] <=> 3-Oxostearoyl-[acp] + Acyl-carrier protein + CO2 (R07762, EC 2.3.1.179). Catalysed by 3-oxoacyl-[acyl-carrier-protein] synthase II: 106138806.
  Long-chain fatty acid => Long-chain acyl-CoA. ATP + Long-chain fatty acid + CoA <=> AMP + Diphosphate + Long-chain acyl-CoA (R00390, EC 6.2.1.3). Catalysed by long-chain-fatty-acid---CoA ligase: bgm.
  Malonate => Malonyl-CoA. ATP + Malonate + CoA <=> AMP + Diphosphate + Malonyl-CoA (R12300, EC 6.2.1.76, 6.2.1.-). Catalysed by malonyl-CoA/methylmalonyl-CoA synthetase: Acsf3 (106135992).

## Other genes on the map
  106129342: 17beta-estradiol 17-dehydrogenase / 3alpha(17beta)-hydroxysteroid dehydrogenase (NAD+) / 3-oxoacyl-[acyl-carrier protein] reductase alpha subunit [K13370; EC 1.1.1.62, 1.1.1.239]

## Modules complete in this genome
  beta-Oxidation, acyl-CoA synthesis (M00086)
  Fatty acid biosynthesis, elongation (M00083)
